A KEGG organism pathway
Organism: Candidatus Koribacter versatilis (Prokaryotes > Bacteria > Acidobacteriota > Korobacter)
Derived from the reference map by orthology, which does not show that the pathway is active here.

[Reaction sequence 1 (genes listed for only part of it)]
1) Acetyl-CoA + Oxaloacetate <=> Citrate. Citrate + CoA <=> Acetyl-CoA + H2O + Oxaloacetate (R00351, EC 2.3.3.1). Catalysed by citrate synthase: Acid345_2276.
2) Citrate <=> Isocitrate. Citrate <=> cis-Aconitate + H2O (R01325, EC 4.2.1.3). Catalysed by aconitate hydratase: Acid345_0224. Then: Isocitrate <=> cis-Aconitate + H2O (R01900, EC 4.2.1.3). Catalysed by aconitate hydratase: Acid345_0224. Alternatively: Citrate <=> Isocitrate (R01324, EC 4.2.1.3). Catalysed by aconitate hydratase: Acid345_0224.
3) Isocitrate => 2-Oxoglutarate. Isocitrate + NADP+ <=> Oxalosuccinate + NADPH + H+ (R01899, EC 1.1.1.42). Catalysed by isocitrate dehydrogenase: Acid345_1950. Then: Oxalosuccinate <=> 2-Oxoglutarate + CO2 (R00268, EC 1.1.1.42). Catalysed by isocitrate dehydrogenase: Acid345_1950. Alternatively: Isocitrate + NADP+ <=> 2-Oxoglutarate + CO2 + NADPH + H+ (R00267, EC 1.1.1.42). Catalysed by isocitrate dehydrogenase: Acid345_1950. Alternatively: Isocitrate + NAD+ <=> 2-Oxoglutarate + CO2 + NADH + H+ (R00709, EC 1.1.1.41). Catalysed by isocitrate dehydrogenase (NAD+): Acid345_4042, Acid345_2964.
4) 2-Oxoglutarate + Enzyme N6-(lipoyl)lysine => [Dihydrolipoyllysine-residue succinyltransferase] S-succinyldihydrolipoyllysine. 2-Oxoglutarate + Thiamin diphosphate <=> 3-Carboxy-1-hydroxypropyl-ThPP + CO2 (R00621, EC 1.2.4.2). Catalysed by 2-oxoglutarate dehydrogenase E1 component: Acid345_3507. Then: 3-Carboxy-1-hydroxypropyl-ThPP + Enzyme N6-(lipoyl)lysine <=> [Dihydrolipoyllysine-residue succinyltransferase] S-succinyldihydrolipoyllysine + Thiamin diphosphate (R03316, EC 1.2.4.2). Catalysed by 2-oxoglutarate dehydrogenase E1 component: Acid345_3507. Alternatively: 2-Oxoglutarate + Enzyme N6-(lipoyl)lysine <=> [Dihydrolipoyllysine-residue succinyltransferase] S-succinyldihydrolipoyllysine + CO2 (R01700, EC 1.2.4.2). Catalysed by 2-oxoglutarate dehydrogenase E1 component: Acid345_3507.
5) [Dihydrolipoyllysine-residue succinyltransferase] S-succinyldihydrolipoyllysine <=> Succinyl-CoA + Enzyme N6-(dihydrolipoyl)lysine. Reaction R02570. No gene is listed for this step.
6) Enzyme N6-(dihydrolipoyl)lysine <=> Enzyme N6-(lipoyl)lysine. Enzyme N6-(dihydrolipoyl)lysine + NAD+ <=> Enzyme N6-(lipoyl)lysine + NADH + H+ (R07618, EC 1.8.1.4). Catalysed by dihydrolipoyl dehydrogenase: Acid345_2790, Acid345_4304.
  Alternative to steps 4-5: 2-Oxoglutarate <=> Succinyl-CoA. 2 Reduced ferredoxin + Succinyl-CoA + CO2 + 2 H+ <=> 2 Oxidized ferredoxin + 2-Oxoglutarate + CoA (R01197, EC 1.2.7.11, 1.2.7.3). Catalysed by 2-oxoglutarate/2-oxoacid ferredoxin oxidoreductase subunit alpha: Acid345_0598, Acid345_1810; 2-oxoglutarate/2-oxoacid ferredoxin oxidoreductase subunit beta: Acid345_0599, Acid345_1809; 2-oxoglutarate ferredoxin oxidoreductase subunit delta: Acid345_0951, Acid345_1811; 2-oxoglutarate ferredoxin oxidoreductase subunit gamma: Acid345_1808.
7) Succinyl-CoA <=> Succinate. ATP + Succinate + CoA <=> ADP + Orthophosphate + Succinyl-CoA (R00405, EC 6.2.1.5). Catalysed by succinyl-CoA synthetase alpha subunit: Acid345_3874; succinyl-CoA synthetase beta subunit: Acid345_3875.
8) Succinate <=> Fumarate. Quinone + Succinate <=> Hydroquinone + Fumarate (R02164, EC 1.3.5.1). Catalysed by succinate dehydrogenase flavoprotein subunit: Acid345_2571, Acid345_1384; succinate dehydrogenase iron-sulfur subunit: Acid345_1385, Acid345_2572; succinate dehydrogenase cytochrome b subunit: Acid345_2570.
9) Fumarate <=> (S)-Malate. (S)-Malate <=> Fumarate + H2O (R01082, EC 4.2.1.2). Catalysed by fumarate hydratase, class I: Acid345_2742.
10) (S)-Malate <=> Oxaloacetate. (S)-Malate + NAD+ <=> Oxaloacetate + NADH + H+ (R00342, EC 1.1.1.37). Catalysed by malate dehydrogenase: Acid345_1951.

[Reaction sequence 2]
1) Pyruvate + Thiamin diphosphate => 2-(alpha-Hydroxyethyl)thiamine diphosphate. Pyruvate + Thiamin diphosphate <=> 2-(alpha-Hydroxyethyl)thiamine diphosphate + CO2 (R00014, EC 1.2.4.1). Catalysed by pyruvate dehydrogenase E1 component: Acid345_2792.
2) 2-(alpha-Hydroxyethyl)thiamine diphosphate + Enzyme N6-(lipoyl)lysine <=> [Dihydrolipoyllysine-residue acetyltransferase] S-acetyldihydrolipoyllysine + Thiamin diphosphate (R03270, EC 1.2.4.1). Catalysed by pyruvate dehydrogenase E1 component: Acid345_2792.
3) [Dihydrolipoyllysine-residue acetyltransferase] S-acetyldihydrolipoyllysine <=> Acetyl-CoA + Enzyme N6-(dihydrolipoyl)lysine. Acetyl-CoA + Enzyme N6-(dihydrolipoyl)lysine <=> CoA + [Dihydrolipoyllysine-residue acetyltransferase] S-acetyldihydrolipoyllysine (R02569, EC 2.3.1.12). Catalysed by pyruvate dehydrogenase E2 component (dihydrolipoyllysine-residue acetyltransferase): Acid345_2791, Acid345_4350.
  Alternative to steps 1-3: Pyruvate => Acetyl-CoA. Pyruvate + CoA + NAD+ <=> Acetyl-CoA + CO2 + NADH + H+ (R00209, EC 1.2.1.104). Catalysed by pyruvate dehydrogenase E1 component: Acid345_2792; dihydrolipoyl dehydrogenase: Acid345_2790, Acid345_4304; pyruvate dehydrogenase E2 component (dihydrolipoyllysine-residue acetyltransferase): Acid345_2791, Acid345_4350. Alternatively: 2 Reduced ferredoxin + Acetyl-CoA + CO2 + 2 H+ <=> 2 Oxidized ferredoxin + Pyruvate + CoA (R01196, EC 1.2.7.1, 1.2.7.11). Catalysed by 2-oxoglutarate/2-oxoacid ferredoxin oxidoreductase subunit alpha: Acid345_0598, Acid345_1810; 2-oxoglutarate/2-oxoacid ferredoxin oxidoreductase subunit beta: Acid345_0599, Acid345_1809; pyruvate-ferredoxin/flavodoxin oxidoreductase: Acid345_0730. Alternatively: Pyruvate + CoA + Oxidized flavodoxin <=> Acetyl-CoA + CO2 + Reduced flavodoxin (R10866, EC 1.2.8.1). Catalysed by pyruvate-ferredoxin/flavodoxin oxidoreductase: Acid345_0730.
4) Enzyme N6-(dihydrolipoyl)lysine <=> Enzyme N6-(lipoyl)lysine. Reaction R07618 (Acid345_2790, Acid345_4304), as in step 6 of reaction sequence 1.

[Further reactions]
  Oxaloacetate => Phosphoenolpyruvate. GTP + Oxaloacetate <=> GDP + Phosphoenolpyruvate + CO2 (R00431, EC 4.1.1.32). Catalysed by phosphoenolpyruvate carboxykinase (GTP): Acid345_0537.
  Oxaloacetate => Phosphoenolpyruvate. ITP + Oxaloacetate <=> IDP + Phosphoenolpyruvate + CO2 (R00726, EC 4.1.1.32). Catalysed by phosphoenolpyruvate carboxykinase (GTP): Acid345_0537.

The pathway described above: Citrate cycle (TCA cycle) - Candidatus Koribacter versatilis
KEGG pathway aba00020
Class: Metabolism > Carbohydrate metabolism

[Modules complete in this genome]
  Citrate cycle, first carbon oxidation, oxaloacetate => 2-oxoglutarate (M00010)
  Citrate cycle, second carbon oxidation, 2-oxoglutarate => oxaloacetate (M00011)
  Gluconeogenesis, oxaloacetate => fructose-6P (M00003)
  Citrate cycle (TCA cycle, Krebs cycle) (M00009)
  Pyruvate oxidation, pyruvate => acetyl-CoA (M00307)
  Methylcitrate cycle (M00982)
